Cysteine biosynthesis in Alloyangia pacifica YSBP01

Genome GCF_003111685.1 (Alphaproteobacteria); 6 of 8 orthologous groups present.

- CysN, Sulfate adenylyltransferase large subunit (COG2895; EC 2.7.7.4): CEW88_RS23590 (WP_108970833.1, 635 aa)
- CysC, Adenylylsulfate kinase (COG0529; EC 2.7.1.25): CEW88_RS23590 (WP_108970833.1, 635 aa)
- CysH, Phosphoadenylyl sulfate (PAPS) reductase (COG0175; EC 1.8.4.8): CEW88_RS09260 (WP_108966159.1, 263 aa), CEW88_RS23585 (WP_108970832.1, 301 aa)
- CysI, Sulfite reductase beta subunit (hemoprotein) (COG0155; EC 1.8.1.2): CEW88_RS09255 (WP_108966158.1, 555 aa), CEW88_RS21590 (WP_254694588.1, 382 aa)
- CysE, Serine acetyltransferase (COG1045; EC 2.3.1.30): CEW88_RS06490 (WP_108965230.1, 272 aa), CEW88_RS16090 (WP_108968834.1, 260 aa)
- CysK, Cysteine synthase (COG0031; EC 2.5.1.47): CEW88_RS06920 (WP_108965365.1, 344 aa), CEW88_RS17710 (WP_108969357.1, 359 aa)
Not found in this genome: MET3 (COG2046), CysJ (COG0369)
